One subsystem of Path2Models BMID000000141559, a genome-scale metabolic model of Aerococcus urinae (strain ACS-120-V-Col10a): 23 reactions and 31 genes.
The model assigns no subsystems; reactions are grouped by the KEGG pathway of their KEGG reaction, so a group may be only a fragment of its pathway. Arrows are two-way because the pipeline did not curate directions.

- H2O + L-glutamine zwitterion + 5-phosphoribosyl diphosphate <-> diphosphate(3-) + 5-phosphonato-D-ribosylaminium(1-) + L-glutamate in the intracellular. 5-phosphoribosylamine:diphosphate phospho-alpha-D-ribosyltransferase (glutamate-amidating) (EC 2.4.2.14), encoded by HMPREF9243_0938 or MetaCyc_GI3R_932_MONOMER.
- H2O + 2 ATP + L-glutamine zwitterion + bicarbonate <-> 2 H(+) + carbamoyl phosphate(2-) + 2 ADP + L-glutamate + phosphate in the intracellular. hydrogen-carbonate:L-glutamine amido-ligase (ADP-forming, carbamate-phosphorylating) (EC 6.3.5.5), encoded by HMPREF9243_1216 or MetaCyc_GI3R_1203_MONOMER.
- H(+) + N-carbamoyl-L-aspartate(2-) + phosphate <-> carbamoyl phosphate(2-) + L-aspartate(1-) in the intracellular. carbamoyl-phosphate:L-aspartate carbamoyltransferase (EC 2.1.3.2), encoded by HMPREF9243_1214 or MetaCyc_GI3R_1201_MONOMER.
- H(+) + IMP(2-) + L-aspartate(1-) + GTP <-> 2 H(+) + GDP(2-) + N(6)-(1,2-dicarboxylatoethyl)-AMP(4-) + phosphate in the intracellular. IMP:L-aspartate ligase (GDP-forming) (EC 6.3.4.4), encoded by HMPREF9243_1821 or MetaCyc_GI3R_1796_MONOMER.
- AMP + fumarate(2-) <-> N(6)-(1,2-dicarboxylatoethyl)-AMP(4-) in the intracellular. N6-(1,2-dicarboxyethyl)AMP AMP-lyase (fumarate-forming) (EC 4.3.2.2), encoded by HMPREF9243_0943 or HMPREF9243_1820 or MetaCyc_GI3R_937_MONOMER or MetaCyc_GI3R_1795_MONOMER.
- NH4(+) + L-aspartate(1-) <-> L-asparagine zwitterion + H2O in the intracellular. L-Asparagine amidohydrolase (EC 3.5.1.1, 3.5.1.38, 3.5.5.4), encoded by HMPREF9243_0013 or MetaCyc_GI3R_13_MONOMER.
- H(+) + diphosphate(3-) + AMP + L-asparagine zwitterion <-> NH4(+) + ATP + L-aspartate(1-) in the intracellular. L-aspartate:ammonia ligase (AMP-forming) (EC 6.3.1.1, 6.3.5.4), encoded by HMPREF9243_0013.
- H(+) + diphosphate(3-) + AMP + (N(omega)-L-arginino)succinate(1-) <-> L-citrulline zwitterion + ATP + L-aspartate(1-) in the intracellular. L-Citrulline:L-aspartate ligase (AMP-forming) (EC 6.3.4.5), encoded by HMPREF9243_0033 or MetaCyc_GI3R_33_MONOMER.
- H2O + ATP + L-glutamine zwitterion + L-aspartate(1-) <-> H(+) + diphosphate(3-) + AMP + L-asparagine zwitterion + L-glutamate in the intracellular. L-aspartate:L-glutamine amido-ligase (AMP-forming) (EC 6.3.5.4), encoded by HMPREF9243_0013.
- H2O + NADP(+) + L-glutamate <-> H(+) + NH4(+) + 2-oxoglutarate + NADPH in the intracellular. L-Glutamate:NADP+ oxidoreductase (deaminating) (EC 1.4.1.13, 1.4.1.2, 1.4.1.3, 1.4.1.4), encoded by HMPREF9243_1053 or MetaCyc_GI3R_1043_MONOMER.
- H2O + NAD(+) + L-glutamate <-> H(+) + NADH(2-) + NH4(+) + 2-oxoglutarate in the intracellular. L-glutamate:NAD+ oxidoreductase (deaminating) (EC 1.4.1.2, 1.4.1.3, 1.4.1.4), encoded by HMPREF9243_1053.
- H(+) + NADH(2-) + 2-oxoglutarate + L-glutamine zwitterion <-> NAD(+) + 2 L-glutamate in the intracellular. L-glutamate:NAD+ oxidoreductase (transaminating) (EC 1.4.1.14), encoded by HMPREF9243_1053.
- H(+) + L-glutamine zwitterion + ADP + phosphate <-> NH4(+) + ATP + L-glutamate in the intracellular. L-Glutamate:ammonia ligase (ADP-forming) (EC 6.3.1.2), encoded by HMPREF9243_1694 or MetaCyc_GI3R_1671_MONOMER.
- L-glutamine zwitterion + beta-D-fructofuranose 6-phosphate(2-) <-> 2-ammonio-2-deoxy-D-glucopyranose 6-phosphate(1-) + L-glutamate in the intracellular. L-glutamine:D-fructose-6-phosphate isomerase (deaminating) (EC 2.6.1.16), encoded by HMPREF9243_1499 or HMPREF9243_1368 or HMPREF9243_1810 or MetaCyc_GI3R_1479_MONOMER.
- H2O + L-glutamine zwitterion <-> NH4(+) + L-glutamate in the intracellular. L-Glutamine amidohydrolase (EC 1.4.1.13, 1.4.7.1, 3.5.1.2, 3.5.1.38, 4.3.3.6, 6.3.5.4, 6.3.5.5), encoded by HMPREF9243_1694 or MetaCyc_GI3R_1203_MONOMER.
- H(+) + 2-oxoglutarate + L-glutamine zwitterion + NADPH <-> NADP(+) + 2 L-glutamate in the intracellular. L-Glutamate:NADP+ oxidoreductase (transaminating) (EC 1.4.1.13), encoded by HMPREF9243_1053.
- pyruvate + L-glutamate <-> 2-oxoglutarate + L-alanine zwitterion in the intracellular. L-Alanine:2-oxoglutarate aminotransferase (EC 2.6.1.2), encoded by HMPREF9243_1273.
- oxaloacetate + L-glutamate <-> 2-oxoglutarate + L-aspartate(1-) in the intracellular. L-Aspartate:2-oxoglutarate aminotransferase (EC 2.6.1.1), encoded by MetaCyc_GI3R_1676_MONOMER or MetaCyc_GI3R_1329_MONOMER.
- pyruvate + L-aspartate(1-) <-> L-alanine zwitterion + oxaloacetate in the intracellular. L-alanine:oxaloacetate aminotransferase (EC 2.6.1.12), encoded by HMPREF9243_1273.
- H2O + L-alanine zwitterion + NAD(+) <-> H(+) + NADH(2-) + NH4(+) + pyruvate in the intracellular. L-Alanine:NAD+ oxidoreductase (deaminating) (EC 1.4.1.1), encoded by HMPREF9243_1273 or MetaCyc_GI3R_1258_MONOMER.
- 3 H(+) + carbamoyl phosphate(2-) + 2 ADP + phosphate <-> CO(2) + NH4(+) + H2O + 2 ATP in the intracellular. Carbon-dioxide:ammonia ligase (ADP-forming,carbamate-phosphorylating) (EC 6.3.4.16), encoded by HMPREF9243_1754.
- pyruvate + glycine <-> L-alanine zwitterion + glyoxylate in the intracellular. L-Alanine:glyoxylate aminotransferase (EC 2.6.1.44), encoded by HMPREF9243_1273.
- L-argininium(1+) + fumarate(2-) <-> (N(omega)-L-arginino)succinate(1-) in the intracellular. 2-(Nomega-L-arginino)succinate arginine-lyase (fumarate-forming) (EC 4.3.2.1), encoded by HMPREF9243_1813 or MetaCyc_GI3R_1789_MONOMER.

Subsystem: Alanine, aspartate and glutamate metabolism